Organism: Zea mays HP301
Source: MaizeGDB_E2P2_HP301 E2P2 pathway table (computationally predicted pathway/genome database)

Reactions in order:
1. urate + H+ => urate + H+ (transport across a membrane, sides not stored in this copy)
   no enzyme is linked to this step in the database
2. urate + NADH + H+ <=> xanthine + NAD+ + H2O (EC 1.17.1.4)
   enzyme: xanthine dehydrogenase, encoded by Zm00027ab003410, Zm00027ab021010, Zm00027ab103520, Zm00027ab417300
3. xanthine + H+ => xanthine + H+ (transport across a membrane, sides not stored in this copy)
   no enzyme is linked to this step in the database

Genes (4): Zm00027ab003410, Zm00027ab021010, Zm00027ab103520, Zm00027ab417300

Pathway name: nucleobase ascorbate transport I

Identifier: PWY-6237
Pathway class: Transport
References: PMID 11283348, 8721750

Summary (from the reference record of this pathway):
Nucleobase derivatives play important roles in cell energization, senescence, and defense reactions. Nucelobase metabolism is compartmentalized extensively and that suggests that several nucleobase transporters with distinct specificities function in different membranes. The Atpup1 gene was identified from Arabidopsis thaliana. Atpup1 was shown to be a a purine transporter by complementation tests in yeast mutants. Nucleobase transporters have been reported in microbes and fungi and belong to NAT family (nucleobase ascorbate transporters. In Zea mays 13 genes have been identified. Leaf permease 1 is a NAT gene known to play a physiological role in chloroplast development and membrane integrity of Zea mays [PMID 8721750]. It transports uric acid–xanthine with high efficiency [PMID 11283348].
